L-threonine biosynthesis in Streptococcus pluranimalium

Class: Amino-acid biosynthesis. Proteins placed by automatic annotation (unreviewed entries).

Sub-pathway: L-threonine from L-aspartate
Step 1 of 5: aspartate kinase (EC 2.7.2.4). Genes: C0J00_01550 (A0A2L0D2P4)
  L-aspartate + ATP = 4-phospho-L-aspartate + ADP [RHEA:23776]
Step 2 of 5: aspartate-semialdehyde dehydrogenase (EC 1.2.1.11). Genes: asd (C0J00_05135, A0A2L0D3W0)
  L-aspartate 4-semialdehyde + phosphate + NADP(+) = 4-phospho-L-aspartate + NADPH + H(+) [RHEA:24284]
Step 3 of 5: homoserine dehydrogenase (EC 1.1.1.3). Genes: C0J00_04290 (A0A2L0D3J0)
  L-homoserine + NADP(+) = L-aspartate 4-semialdehyde + NADPH + H(+) [RHEA:15761]
Step 4 of 5: homoserine kinase (EC 2.7.1.39). Genes: thrB (C0J00_04295, A0A2L0D3K0)
  L-homoserine + ATP = O-phospho-L-homoserine + ADP + H(+) [RHEA:13985]
